Organism: Sorghum bicolor. PlantSEED functional roles with their genes and reactions; genes were assigned by protein similarity to curated Arabidopsis enzymes.

Aromatic desulfoglucosinolate sulfotransferase (EC 2.8.2.24)
  genes: Sobic.004G280000, Sobic.005G183100, Sobic.005G217600, Sobic.006G154200
  3-phosphoadenylylsulfate + Indolylmethyl-desulfoglucosinolate <=> Adenosine 3-5-bisphosphate + H+ + Glucobrassicin
  3-phosphoadenylylsulfate + Desulfoglucotropeolin <=> Adenosine 3-5-bisphosphate + H+ + Glucotropeolin
Tryptophan N-monooxygenase (EC 1.14.14.156)
  genes: Sobic.001G012300, Sobic.001G185900, Sobic.001G187400, Sobic.001G187500, Sobic.005G157600, Sobic.005G158200, Sobic.007G090457, Sobic.010G172200
  NADPH + O2 + H+ + N-Hydroxy-L-tryptophan => H2O + NADP + N,N-Dihydroxy-L-tryptophan
  NADPH + O2 + L-Tryptophan => H2O + NADP + N-Hydroxy-L-tryptophan
  H+ + N,N-Dihydroxy-L-tryptophan => H2O + CO2 + 3-Indoleacetaldoxime
Aromatic aldoxime N-monooxygenase (EC 1.14.14.45)
  genes: Sobic.001G012000, Sobic.001G012200, Sobic.001G018300, Sobic.001G018600, Sobic.002G110100, Sobic.002G110200, Sobic.005G158000, Sobic.008G058500
  NADPH + O2 + H+ + 3-Indoleacetaldoxime <=> H2O + NADP + IAOx N-oxide
  NADPH + H+ + 2-phenylacetonitrile oxide => H2O + NADP + (Z)-Phenylacetaldehyde oxime
Glutathione S-transferase
  genes: Sobic.001G249500, Sobic.001G249600, Sobic.001G280800, Sobic.001G317000, Sobic.001G317200, Sobic.001G317300, Sobic.001G317400, Sobic.001G317600, Sobic.001G317700, Sobic.001G317800, Sobic.001G317900, Sobic.001G318000, Sobic.001G318200, Sobic.001G318300, Sobic.001G318366, Sobic.001G318500, Sobic.001G318600, Sobic.001G318700, Sobic.001G318800, Sobic.001G318900, Sobic.001G319000, Sobic.001G319100, Sobic.001G319200, Sobic.001G319300, Sobic.001G319500, Sobic.001G319600, Sobic.001G319700, Sobic.003G187000, Sobic.003G187100, Sobic.003G264400, Sobic.003G264500, Sobic.003G264600, Sobic.005G212700, Sobic.007G022200
  GSH + indole-3-acetonitrile oxide => H2O + indole-3-acetohydroximoyl-glutathione
  GSH + 2-phenylacetonitrile oxide => H2O + S-[(Z)-Phenylacetohydroximoyl]-L-glutathione
  GSH + 9-methylthiononanonitrile oxide => H2O + 9-methylthiononylhydroximoyl-glutathione
  GSH + 6-methylthiohexanonitrile oxide => H2O + 6-methylthiohexylhydroximoyl-glutathione
  GSH + 7-methylthioheptanonitrile oxide => H2O + 7-methylthioheptylhydroximoyl-glutathione
  GSH + 8-methylthiooctanonitrile oxide => H2O + 8-methylthiooctylhydroximoyl-glutathione
  GSH + 4-methylthiobutanonitrile oxide => H2O + 4-methylthiobutylhydroximoyl-glutathione
  GSH + 5-methylthiopentanonitrile oxide => H2O + 5-methylthiopentylhydroximoyl-glutathione
Glucosinolate gamma-glutamyl hydrolase (EC 3.4.19.16)
  genes: Sobic.002G206600, Sobic.003G070800, Sobic.004G064400, Sobic.004G064500
  H2O + 7-methylthioheptylhydroximoyl-glutathione <=> L-Glutamate + 7-methylthioheptylhydroximoyl-cysteinylglycine
  H2O + 4-methylthiobutylhydroximoyl-glutathione <=> L-Glutamate + 4-methylthiobutylhydroximoyl-cysteinylglycine
  H2O + indole-3-acetohydroximoyl-glutathione <=> L-Glutamate + indole-3-acetohydroximoyl-cysteinylglycine
  H2O + 6-methylthiohexylhydroximoyl-glutathione <=> L-Glutamate + 6-methylthiohexylhydroximoyl-cysteinylglycine
  H2O + S-[(Z)-Phenylacetohydroximoyl]-L-glutathione <=> L-Glutamate + N-[(S-(Z)-phenylacetohydroximoyl)-L-cysteinyl]glycine
  H2O + 9-methylthiononylhydroximoyl-glutathione <=> L-Glutamate + 9-methylthiononylhydroximoyl-cysteinylglycine
  H2O + 5-methylthiopentylhydroximoyl-glutathione <=> L-Glutamate + 5-methylthiopentylhydroximoyl-cysteinylglycine
  H2O + 8-methylthiooctylhydroximoyl-glutathione <=> L-Glutamate + 8-methylthiooctylhydroximoyl-cysteinylglycine

PlantSEED subsystem: Aromatic glucosinolate biosynthesis.